Organism: Marchantia polymorpha
Source: MapMan bin assignment (PLAZA 5.0)

Genes assigned to this bin (1):
- Mapoly0034s0066

MapMan bin: Protein biosynthesis > organelle machinery > mitochondrial ribosome > large ribosomal subunit proteome > component mtRPL21
Identifier: 17.7.1.1.20
Parent bin: Protein biosynthesis > organelle machinery > mitochondrial ribosome > large ribosomal subunit proteome
